L-isoleucine biosynthesis in Geotrichum candidum

Class: Amino-acid biosynthesis. Proteins placed by automatic annotation (unreviewed entries).

Sub-pathway: 2-oxobutanoate from L-threonine
Step 1 of 1: threonine ammonia-lyase (EC 4.3.1.19). Genes: BN980_GECA08s04740g (A0A0J9XBE3)
  L-threonine = 2-oxobutanoate + NH4(+) [RHEA:22108]

Sub-pathway: L-isoleucine from 2-oxobutanoate
Step 1 of 4: acetolactate synthase (EC 2.2.1.6). Genes: BN980_GECA11s00197g (A0A0J9XDD8)
  2 pyruvate + H(+) = (2S)-2-acetolactate + CO2 [RHEA:25249]
Step 2 of 4: ketol-acid reductoisomerase (NADP(+)) (EC 1.1.1.86); ketol-acid reductoisomerase [NAD(P)(+)] (EC 1.1.1.383). Genes: BN980_GECA12s00527g (A0A0J9XDR2), BN980_GECA22s00593g (A0A0J9XJN6)
  (2R)-2,3-dihydroxy-3-methylbutanoate + NADP(+) = (2S)-2-acetolactate + NADPH + H(+) [RHEA:22068]
  (2R,3R)-2,3-dihydroxy-3-methylpentanoate + NADP(+) = (S)-2-ethyl-2-hydroxy-3-oxobutanoate + NADPH + H(+) [RHEA:13493]
Step 3 of 4: dihydroxy-acid dehydratase (EC 4.2.1.9). Genes: BN980_GECA05s06643g (A0A0J9XAB3)
  (2R,3R)-2,3-dihydroxy-3-methylpentanoate = (S)-3-methyl-2-oxopentanoate + H2O [RHEA:27694]
  (2R)-2,3-dihydroxy-3-methylbutanoate = 3-methyl-2-oxobutanoate + H2O [RHEA:24809]

Not placed at a step:
Other members. Genes: BN980_GECA09s03013g (A0A0J9XCH1), BN980_GECA15s00593g (A0A0J9XGI5)
